# Inositol phosphate metabolism - Deinococcus aetherius
KEGG pathway dah00562
Organism: Deinococcus aetherius (Prokaryotes > Bacteria > Deinococcota > Deinococcus)
Projected from a reference pathway through KEGG orthologs, so not all of it need apply to this organism.
Only part of this genome's gene assignments is listed here.
Class: Metabolism > Carbohydrate metabolism

Reactions
* 1D-myo-Inositol 3-phosphate => myo-Inositol. 1D-myo-Inositol 3-phosphate + H2O <=> myo-Inositol + Orthophosphate (R01187, EC 3.1.3.25). Catalysed by myo-inositol-1(or 4)-monophosphatase: DAETH_10770, DAETH_14040.
* Inositol 1-phosphate => myo-Inositol. Inositol 1-phosphate + H2O <=> myo-Inositol + Orthophosphate (R01185, EC 3.1.3.25). Catalysed by myo-inositol-1(or 4)-monophosphatase: DAETH_10770, DAETH_14040.
* 2,4,6/3,5-Pentahydroxycyclohexanone <=> 3D-3,5/4-Trihydroxycyclohexane-1,2-dione. 2,4,6/3,5-Pentahydroxycyclohexanone <=> 3D-3,5/4-Trihydroxycyclohexane-1,2-dione + H2O (R02782, EC 4.2.1.44). Catalysed by inosose dehydratase: iolE (DAETH_26060).
* 3-Oxopropanoate => Acetyl-CoA. 3-Oxopropanoate + CoA + NAD+ <=> Acetyl-CoA + CO2 + NADH + H+ (R00705, EC 1.2.1.18, 1.2.1.27). Catalysed by malonate-semialdehyde dehydrogenase (acetylating) / methylmalonate-semialdehyde dehydrogenase: DAETH_43270.
* 3-Oxopropanoate => Acetyl-CoA. 3-Oxopropanoate + CoA + NADP+ <=> Acetyl-CoA + CO2 + NADPH + H+ (R00706, EC 1.2.1.18). Catalysed by malonate-semialdehyde dehydrogenase (acetylating) / methylmalonate-semialdehyde dehydrogenase: DAETH_43270.
* Glycerone phosphate => D-Glyceraldehyde 3-phosphate. D-Glyceraldehyde 3-phosphate <=> Glycerone phosphate (R01015, EC 5.3.1.1). Catalysed by triosephosphate isomerase (TIM): tpiA (DAETH_15680).
* myo-Inositol 4-phosphate => myo-Inositol. myo-Inositol 4-phosphate + H2O <=> myo-Inositol + Orthophosphate (R01186, EC 3.1.3.25). Catalysed by myo-inositol-1(or 4)-monophosphatase: DAETH_10770, DAETH_14040.
